Organism: Intrasporangium chromatireducens Q5-1. Proteins placed by automatic annotation (unreviewed entries).

Member: beta-ketoacyl-[acyl-carrier-protein] synthase III (EC 2.3.1.180). Genes: fabH (N864_12340, W9GH68)
  malonyl-[ACP] + acetyl-CoA + H(+) = 3-oxobutanoyl-[ACP] + CO2 + CoA [RHEA:12080]
Member: beta-ketoacyl-[acyl-carrier-protein] synthase I (EC 2.3.1.41); beta-ketoacyl-[acyl-carrier-protein] synthase II (EC 2.3.1.179). Genes: N864_12350 (W9GKW9)
  a fatty acyl-[ACP] + malonyl-[ACP] + H(+) = a 3-oxoacyl-[ACP] + holo-[ACP] + CO2 [RHEA:22836]
  (9Z)-hexadecenoyl-[ACP] + malonyl-[ACP] + H(+) = 3-oxo-(11Z)-octadecenoyl-[ACP] + holo-[ACP] + CO2 [RHEA:55040]
Other members. Genes: acpP (N864_12345, W9GI96), N864_05365 (W9GN36)

Pathway: fatty acid biosynthesis (lipid metabolism) in Intrasporangium chromatireducens Q5-1.
